Iron-sulfur cluster biosynthesis in Piscinibacter aquaticus

Class: Cofactor biosynthesis. Proteins placed by automatic annotation (unreviewed entries).

Member: cysteine desulfurase (EC 2.8.1.7). Genes: iscS (FSC37_11265, A0A5C6U3P1)
  (sulfur carrier)-H + L-cysteine = (sulfur carrier)-SH + L-alanine [RHEA:43892]
